Pathway: Cell cycle - yeast - Cryptococcus neoformans var. grubii H99
KEGG pathway cng04111
Organism: Cryptococcus neoformans var. grubii H99 (Eukaryotes > Fungi > Basidiomycetes > Tremellomycetes)
The steps and any description are KEGG's general ones. This genome's genes are matched to them by orthology.
Only part of this genome's gene assignments is listed here.
Class: Cellular Processes > Cell growth and death

## Interactions and regulation (reference wiring, genes placed by orthology)
  CNAG_02267 [BUB3] activates CNAG_02267 [BUB3].
  CNAG_02267 [BUB3] inhibits CNAG_06510 [APC2]/CNAG_01633 [APC5].
  CNAG_06510 [APC2]/CNAG_01633 [APC5] inhibits CNAG_03191 [CDH1] by ubiquitination.
  CNAG_01664 [CDC28] acts indirectly on CNAG_08022 [PHO85].
  CNAG_01664 [CDC28] activates CNAG_04703 [CDC6] by phosphorylation.
  CNAG_04703 [CDC6] binds CNAG_06183 [ORC4]/CNAG_00310 [ORC5].
  CNAG_05761 [CKS1] binds CNAG_01664 [CDC28].

## Genes
  CNAG_03184: BUB protein kinase [K02178; EC 2.7.11.1]
  CNAG_02267: cell cycle arrest protein BUB3 [K02180]
  CNAG_04703: DNA clamp loader [K02213]
  CNAG_00636: CDC7 protein kinase [K02214; EC 2.7.11.1]
  CNAG_03167: CAMK/CAMKL/Chk1 protein kinase [K02216; EC 2.7.11.1]
  CNAG_05761: cyclin-dependent kinase regulatory subunit CKS1 [K02219]
  CNAG_06434: regulatory subunit for Cdc7 protein kinase [K02309]
  CNAG_02829: protein arginine N-methyltransferase 5 [K02516; EC 2.1.1.320]
  CNAG_06183: origin recognition complex subunit 4 [K02606]
  CNAG_00310: origin recognition complex subunit 5 [K02607]
  CNAG_06510: anaphase-promoting complex subunit 2 [K03349]
  CNAG_01633: anaphase-promoting complex subunit 5 [K03352]
  CNAG_05280: F-box and leucine-rich repeat protein GRR1 [K03360]
  CNAG_03191: hypothetical protein [K03364]
  CNAG_07914: protein phosphatase 2 (formerly 2A), regulatory subunit A [K03456]
  CNAG_06696: protein phosphatase PP2A regulatory subunit B [K04354]
  CNAG_02511: CMGC/MAPK protein kinase [K04371; EC 2.7.11.24]
  CNAG_02531: CMGC/MAPK protein kinase [K04371; EC 2.7.11.24]
  CNAG_02177: serine/threonine-protein phosphatase PP2A catalytic subunit [K04382; EC 3.1.3.16]
  CNAG_01664: CMGC/CDK/CDC2 protein kinase [K04563; EC 2.7.11.22]
  CNAG_02406: cell division control protein 45 [K06628]
  CNAG_08022: CMGC/CDK/CDK5 protein kinase, variant [K06655; EC 2.7.11.22]
  CNAG_01902: general transcriptional repressor [K06665]
  CNAG_02153: glucose repression regulatory protein TUP1 [K06666]
  CNAG_01023: cohesin complex subunit SCC1 [K06670]
  CNAG_00812: cohesin complex subunit SA-1/2 [K06671]
  CNAG_07627: hypothetical protein [K06675]
  CNAG_05794: mps1 binder [K06685]
  CNAG_06697: TTK protein kinase [K08866; EC 2.7.12.1]
  CNAG_05773: F-box and WD-40 domain-containing protein MET30 [K10259]
  CNAG_07924: RNA polymerase II transcription factor [K12412]
  CNAG_04433: CMGC/DYRK/DYRK2 protein kinase [K18669; EC 2.7.12.1]
